UDP-alpha-D-xylose biosynthesis in Leptospira perdikensis

Class: Nucleotide-sugar biosynthesis. Proteins placed by automatic annotation (unreviewed entries).

Other members. Genes: EHQ49_12040 (A0A4R9JHF2)
